# Cell wall organisation > hemicellulose > xyloglucan > modification and degradation > 1,2-alpha-fucosidase

Organism: Medicago truncatula
Source: MapMan bin assignment (PLAZA 5.0)

Genes assigned to this bin (2):
- Medtr4g127370
- Medtr1g107135

Identifier: 21.2.1.2.3
Parent bin: Cell wall organisation > hemicellulose > xyloglucan > modification and degradation
